S-adenosyl-L-methionine biosynthesis in Niveibacterium umoris

Class: Amino-acid biosynthesis. Proteins placed by automatic annotation (unreviewed entries).

Sub-pathway: S-adenosyl-L-methionine from L-methionine
Step 1 of 1: methionine adenosyltransferase (EC 2.5.1.6). Genes: metK (GGR36_002535, A0A840BNX7)
  L-methionine + ATP + H2O = S-adenosyl-L-methionine + phosphate + diphosphate [RHEA:21080]
